9685 (GEMsforTrophicLevels): Exchange/demand reactions (part 1 of 2)
Organism: Felis catus
1648 reactions.

- H+ [extracellular] + inositol-1-phosphate [extracellular] ⇌ H+ [cytosol] + inositol-1-phosphate [cytosol]. Transport of Myo-Inositol 1-Phosphate, Proton Symport, no gene assigned. PMID 8145081.
Boundary reactions, extracellular, both ways: benzo[a]pyrene; naphthalene; aflatoxin B1; trichloroethene; bromobenzene; 7,12-dimethylbenz[a]anthracene; 4-(n-nitrosomethylamino)-1-(3-pyridyl)-1-butanone; 1-nitronaphthalene; 1,1-dichloroethylene; 1,2-dibromoethane; TAG-extraction; chylomicron; SMCFA-blood-pool; propanoate; butyrate; valeric acid; hexanoic acid; heptylic acid; octanoic acid; nonanoic acid; decanoic acid; undecylic acid; NEFA blood pool in; glucose; linoleate; linolenate; phytanic acid; histidine; isoleucine; leucine; lysine; methionine; phenylalanine; threonine; tryptophan; valine; H2O; O2; VLDL; HDL; LDL; chylomicron remnant; VLDL remnant; HDL remnant; LDL remnant; NEFA blood pool out; CO2; alanine; asparagine; glutamine; tyrosine; cysteine; arginine; glycine; proline; serine; aspartate; glutamate; Pi; NH3; sulfate; urate; Fe2+; Na+; HCO3-; H+; zinc; K+; Ca2+; choline; ethanolamine; glycerol; acetate; ornithine; sulfite; phospholipids extracellular pool; methylimidazoleacetic acid; 4-aminobutyrate; dopamine; noradrenaline; 5-hydroxy-L-tryptophan; adrenaline; Fe3+; D-aspartate; D-alanine; ethanol; 5-formyl-THF; PNP; lactose; H2S; 1-methylnicotinamide; thiamin-P; thiamin-PPP; heme; dihydroneopterin; biotin; biocytin; heparan sulfate proteoglycan; keratan sulfate I; keratan sulfate I, degradation product 1; keratan sulfate II (core 2-linked); keratan sulfate II (core 4-linked); chondroitin sulfate A (GalNAc4S-GlcA) proteoglycan; chondroitin sulfate B - dermatan sulfate (IdoA2S-GalNAc4S) proteoglycan; chondroitin sulfate C (GalNAc6S-GlcA) proteoglycan; chondroitin sulfate D (GlcNAc6S-GlcA2S) proteoglycan; chondroitin sulfate E (GalNAc4,6diS-GlcA) proteoglycan; hyaluronate; hyaluronan biosynthesis, precursor 1; de-Fuc form of PA6; PA6; n2m2nmasn; sialyl-Tn antigen; disialyl-T antigen; estradiol-17beta 3-glucuronide; LPL; sarcosine; acetoacetate; pyruvate; (R)-3-hydroxybutanoate; L-lactate; D-lactate; mannose; xylitol; fructose; galactose; ADP-ribose; nicotinate; riboflavin; pyridoxine; pantothenate; folate; retinol; iodide; nitrite; chloride; alpha-tocopherol; alpha-tocotrienol; gamma-tocopherol; gamma-tocotrienol; ITP; dITP; hemoglobin; ascorbate; thiamin; hydrogen-cyanide; homoserine; lepidimoide; leukotriene F4; malonate.
Boundary reactions, extracellular, both ways: oxalate; chitin-component; lipoic acid; glucosamine; selenate; 2-acetyl-1-alkyl-sn-glycero-3-phosphocholine; 1-organyl-2-lyso-sn-glycero-3-phosphocholine; citrulline; apoC-lys; D-xylose; glycophosphatidylinositol-(GPI)-anchored-protein-precursor; 10-formyl-THF; 10-formyl-THF-glu(5); 10-formyl-THF-glu(6); 10-formyl-THF-glu(7); fatty acid pool; 13-cis-retinoyl-glucuronide; 24R,25-dihyoxyvitamin D2; (24R)-24,25-dihydroxycalciol; 4-nitrocatechol; 25-hydroxyvitamin D2; calcidiol; 2-hydroxybutyrate; 2-methylcitrate; 3,4-dihydroxyphenylethyleneglycol; L-dopa; cGMP; L-3-amino-isobutanoate; D-3-amino-isobutanoate; 4-hydroxy-debrisoquine; 4-hydroxyphenylacetate; isocaproic-aldehyde; 4-hydroxy-tolbutamide; 4-nitrophenyl-sulfate; 4-pyridoxate; 5-alpha-dihydrotestosterone; 5alpha-dihydrotestosterone-glucuronide; 5alpha-dihydrotestosterone-sulfate; pentaglutamyl-folate(DHF); 5-hydroxy-omeprazole; 5-methyl-THF; pentaglutamyl-folate(THF); hexaglutamyl-folate(DHF); 6beta-hydroxytestosterone; hexaglutamyl-folate(THF); heptaglutamyl-folate(DHF); heptaglutamyl-folate(THF); L-arabitol; acetaldehyde; acetone; type III A glycolipid; type IIIAb; N-acetylglucosamine; acetylcholine; sialyl(1,3)-sialyl(2,6)-galactosylgloboside; sialyl(2,3)-sialyl(2,6)-galactosylgloboside; 3,8-LD1; disialylgalactosylgloboside; VI3NeuAc-nLc6Cer; adenine; adenosine; ADP; ADP-ribose-2-phosphate; etiocholan-3alpha-ol-17-one 3-glucuronide; 1-alkyl-2-lysoglycerol-3-phosphocholine; AKG; beta-alanine; aldosterone; AMP; androsterone; androsterone-glucuronide; antipyrine; alpha-pinene-oxide; (+)-alpha-pinene; 20alpha-hydroxy-4-pregnen-3-one; aquacob(III)alamin; L-arabinose; bilirubin-bisglucuronoside; bilirubin-monoglucuronoside; bilirubin; cAMP; beta-carotene; (-)-trans-carveol; calcitroic acid; cys-gly; cholate; glycocholate; taurocholate; glycochenodeoxycholate; taurochenodeoxycholate; cholesterol; citrate; CMP; CO; coumarin; creatine; cytosine; L-carnitine; cortisol; corticosterone; cytidine; deoxycytidine; deoxyadenosine; 5-deoxyadenosine; debrisoquin; deoxyguanosine; dehydroascorbic acid; dehydroepiandrosterone sulfate; dihydrofolate; digalactosylceramidesulfate; deoxyinosine; edaravone; 2,6-dimethylheptanoyl-carnitine; dopamine-3-O-sulfate; deoxyribose; deoxyuridine; aflatoxin B1-exo-8,9-epoxide; ebastine; hydroxylated-ebastine; estradiol-17beta; 16-glucuronide-estriol; estrone-glucuronide; estrone 3-sulfate; formate; III3Fuc-nLc6Cer; glycolipid; fucacgalfucgalacglcgalgluside heparan sulfate; IV3NeuAc,III3Fuc-nLc4Cer; IV3Neu5Ac,III4Fuc-Lc4Cer; fucfuc132galacglcgal14acglcgalgluside heparan sulfate; fucfucfucgalacglc13galacglcgal14acglcgalgluside heparan sulfate; fucfucfucgalacglcgal14acglcgalgluside heparan sulfate; lacto-N-fucopentaosyl-III-ceramide; fucgalfucgalacglcgalgluside heparan sulfate; fucosyl-galactosylgloboside; 6-deoxy-L-galactose; gal-glcnac-gal-globoside; galfuc12gal14acglcgalgluside heparan sulfate; galfucgalacglcgal14acglcgalgluside heparan sulfate; galgalfucfucgalacglcgalacglcgal14acglcgalgluside heparan sulfate; galgalgalthcrm heparan sulfate; globoside; GD1beta; (5-L-glutamyl)-L-amino acid; GD1c; GDP; betaine; glycerate; GMP; GP1c.
Boundary reactions, extracellular, both ways: GP1calpha; GQ1b; GQ1balpha; guanosine; GT1a; GSSG; GSH; GTP; guanine; H2O2; 4-hydroxy-17beta-estradiol; umbelliferone; 6-hydroxypaclitaxel; hypoxanthine; IDP; IMP; inositol; inosine; cystine; leukotriene A4; leukotriene B4; leukotriene C4; LTD4; leukotriene E4; limonene; maltose; maltotriose; methanol; L-metanephrine; 3-mercaptolactate-cysteine-disulfide; methylglyoxal; NAD+; NADP+; nicotinamide; nifedipine; hydroxy-nifedipine; NO; norepinephrine sulfate; O2-; 9-O-acetylated-GD3; 9-O-acetylated-GT3; hydroxide; omeprazole; (1R,2S)-naphthalene 1,2-oxide; [protein]-L-lysine; perillyl alcohol; phenylacetylglutamine; phylloquinone; progesterone; D-proline; prostaglandin D2; prostaglandin E1; prostaglandin E2; prostaglandin F2alpha; pyridoxamine; pyridoxal; ribitol; retinoate; retinoyl-glucuronide; ribose; D-serine; (S)-3-sulfolactate; sphingosylphosphorylcholine; sphinganine-1-phosphate; sphingosine-1-phosphate; serotonin; starch structure 1; starch structure 2; succinate; sucrose; D-tagatose; taurine; paclitaxel; thiocyanate; THF; thymine; thymidine; thyroxine; tolbutamide; trehalose; triiodothyronine; 3,5,3-triiodothyronine-4-sulfate; testosterone; testosterone glucuronide; testosterone sulfate; thiosulfate; thromboxane A2; tyramine-O-sulfate; UDP; UMP; uracil; urea; uridine; UTP; vitamin D2; vitamin D3; 12-hydroxydodecanoic acid; 14-hydroxytetradecanoic acid; 16-hydroxyhexadecanoic acid; 19-hydroxytestosterone; galactosylglycerol; maltodecaose; phenylacetylglycine; XTP; itaconate; estriol; etiocholanolone; D-ornithine; D-arginine; ADP-glucose; ADP-mannose; D-ribulose; creatinine; glucose-1,6-bisphosphate; hyodeoxycholate; glycodeoxycholate; L-iduronic acid; 4-nitrophenyl-phosphate; 5-L-gamma-glutamyl; agmatine; D-glucitol; G00022; G00032; G00086; N-acetyl-D-mannosamine; orotate; pyridoxal-phosphate; spermine dialdehyde; xanthurenate; homovanillate; G00040; G00079; G00082; G00083; V3(NeuAc)2-Gb5Cer; n5m2masn; coproporphyrin I; coproporphyrin III; gpi_sig; dgpi_prot heparan sulfate; dem2emgacpail_prot heparan sulfate; glcnac-alpha-1,4-core 2; 3-deoxy-D-glycero-D-galacto-2-nonulosonic acid; eumelanin; core 5; core 7; core 8; mem2emgacpail_prot heparan sulfate; 4-hydroxyretinoic acid; m3gacpail_prot heparan sulfate.
Boundary reactions, extracellular, both ways: spermine; dolichol; glycogen; albumin; 1-Acyl Phosphoglycerol; Fatty Acid 9-Cis-Retinol; adrenic acid; eicosanoate; arachidonate; ATP; Beta-Tocopherol; DPA; ceramide-1P pool; DHA; 1,2-diacylglycerol-LD-TAG pool; (4Z,7Z,10Z,13Z,16Z)-DPA; dihomo-gamma-linolenate; omega-3-arachidonic acid; elaidate; Ley Glycolipid; Leb Glycolipid; (S)-Glycerate; glycogenin G4G7; Glycogen, Structure 4 (Glycogenin-1,6-{2[1,4-Glc], [1,4-Glc]}); Glycogen, Structure 5 (Glycogenin-2[1,4-Glc]); palmitate; palmitolate; cerotic acid; histamine; margaric acid; lignocerate; (6Z,9Z)-octadecadienoic acid; gamma-linolenate; 2-lysolecithin pool; 1-acylglycerol-3P pool; nervonic acid; stearate; oleate; PC-LD pool; PE-LD pool; PG-CL pool; Phytanate; PS-LD pool; pentadecylic acid; retinyl-ester; 9-cis-retinol; 11-cis-retinol; stearidonic acid; TAG-VLDL pool; (6Z,9Z,12Z,15Z,18Z,21Z)-THA; (9Z,12Z,15Z,18Z,21Z)-TPA; (6Z,9Z,12Z,15Z,18Z)-TPA; (9Z,12Z,15Z,18Z)-TTA; EPA; myristic acid; cis-vaccenic acid; Cholesterol Ester; cholesterol-ester pool; cholest-5-ene-3beta,7alpha,24(S)-triol; cholest-5-ene-3beta,7alpha,25-triol; cholest-5-ene-3beta,7alpha,27-triol; 4-aminobutanal; 6-[(1S,2R)-1,2-dihydroxy-3-triphosphooxypropyl]-7,8-dihydropterin; CTP; dGMP; dGTP; glycerone; DHAP; dTMP; dTTP; FAD; formaldehyde; glucose-1-phosphate; isomaltose; 3-keto-beta-D-galactose; lactose-6-phosphate; 3-ketolactose; gamma-glutamyl-beta-cyanoalanine; uroporphyrinogen I; coproporphyrinogen I; gamma-glutamyl-3-aminopropiononitrile; GM2; GM1; PRPP; UDP-glucose; prostaglandin H2; prostaglandin I2; CDP; dTDP; L-3-cyanoalanine; antichymotrypsin; antitrypsin; apoA1; fibrinogen; haptoglobin; plasminogen; prothrombin; [apotransferin]; chitobiose; Chenodeoxycholate; taurolithocholate; glycolithocholate; tauroursodeoxycholate; glycoursodeoxycholate; sulfochenodeoxycholate; Gm4-Pool; glutathionyl-leukotriene C4; S-glutathionyl-2-4-dinitrobenzene; S-glutathionyl-ethacrynic acid; lithocholate; ursodeoxycholate; sulfoglycolithocholate; sulfotaurolithocholate; reverse triiodthyronine; prostaglandin A1; prostaglandin A2; prostaglandin B1; prostaglandin B2; prostaglandin C1; prostaglandin C2; prostaglandin D1; prostaglandin D3; prostaglandin E3; prostaglandin F1alpha; prostaglandin F2beta; prostaglandin G2; malonyl-CoA; eicosanoyl-CoA; CoA; 3-oxodocosanoyl-CoA; spermine monoaldehyde; spermidine monoaldehyde 2; spermidine dialdehyde; hypothiocyanite; spermidine monoaldehyde 1; maltopentaose; beta-casomorphin; beta-casomorphin (1-6); neocasomorphin; neocasomorphin (1-5); apelin-13; apelin-(1-12); maltoheptaose; maltononaose; Cyanosulfurous Acid Anion; Cyanate; 2,3-cyclic-UMP; 3-UMP; kinetensin; kinetensin 1-7.
Boundary reactions, extracellular, both ways: kinetensin 1-8; neuromedin N; neuromedin N(1-4); kinetensin 1-3; kinetensin 4-8; N-acetyl-seryl-aspartyl-lysyl-proline; N-acetyl-seryl-aspartate; lysyl-proline; hypochlorite; nitryl-chloride; gamma-CEHC-glucuronide; gamma-carboxyethyl-hydroxychroman; UDP-galactose; ceramide pool; D-galactosyl-N-acylsphingosine; alloxan; CDP-ethanolamine; 1,2-Diacyl-Sn-Glycerol (Didodecanoyl, N-C12:0); alpha-CEHC-glucuronide; 3-carboxy-alpha-chromanol; hepoxilin A3; 3-Hydroxy Butyryl Carnitine; 3-Hydroxydodecanoylcarnitine; 3-Hydroxydecanoylcarnitine; 3-Hydroxyhexadecenoylcarnitine; 3-Hydroxyhexadecanoylcarnitine; 3-Hydroxy-Isovaleryl Carnitine; 3-Hydroxyoctadecadienoylcarnitine; 3-Hydroxyoctadecanoyl Carnitine; 3-Hydroxy-Octadecenoyl Carnitine; 3-Hydroxy-Tetradecanoyl Carnitine; 3-Hydroxy Tetradecenoyl-7-Carnitine; 3-Hydroxy Trans7,10-Hexadecadienoyl Carnitine; 3-Hydroxy Trans5,8Tetradecadienoyl Carnitine; Decenoyl Carnitine; Decanoyl Carnitine; Sebacoyl Carnitine; Dodecanedioyl Carnitine; Hexadecanedioic Acid Mono-L-Carnitine Ester; Malonyl Carnitine; O-butanoylcarnitine; Succinyl Carnitine; Tiglyl Carnitine; Glutaryl Carnitine; Hexanoyl Carnitine; Adipoyl Carnitine; Octenoyl Carnitine; L-octanoylcarnitine; Suberyl Carnitine; Dodecenoyl Carnitine; Lauroyl Carnitine; Decadienoyl Carnitine; cis-erucic acid; behenic acid; Docosanedioicacid; Isovaleryl Carnitine; Tetradecadienoyl Carnitine; Tetradecenoyl Carnitine; trans-4-hydroxy-L-proline; cobamide-coenzyme; D-alanyl-D-alanine; Beta-Glucans; carnosine; 3alpha,12alpha-dihydroxy-5beta-cholanate; Beta Glucan-Glycocholate Complex; Beta Glucan-Taurocholic Acid Complex; Beta Glucan-Taurodeoxycholic Acid Complex; Glycyl-Glycine; Glycylsarcosine; Gums; Guar Gum-Deoxyxholic Acid Complex; Guar Gum-Glycocholate Complex; Guar Gum-Taurocholic Acid Complex; Leucyl-Glycine; Leucylleucine; Pectin; Pectin-Deoxycholic Acid Complex; Pectin-Glycocholate Complex; Pectin-Taurocholic Acid Complex; Psyllium; Psillium-Glycocholic Acid Complex; Psyllium-Taurocholic Acid Complex; Psyllium-Taurodeoxycholic Acid Complex; S-Sulfo-L-Cysteine; taurodeoxycholate; cysteamine; dephospho-CoA; FMN; hypotaurine; phosphopantetheine; pantetheine; ubiquinone; ubiquinol; 4-hydroxyphenylpyruvate; 3-methyl-2-oxobutyrate; 2-oxo-3-methylvalerate; 4-methyl-2-oxopentanoate; 5-methylthioadenosine; 5-oxoproline; SAH; AICAR; anthranilate; N-carbamoyl-L-aspartate; 2-phospho-D-glycerate; 5-hydroxyindoleacetate; 3-ureidopropionate; phosphocholine; L-cystathionine; dCMP; dimethylglycine; ethanolamine-phosphate; sn-glycerol-3-PC; glyceraldehyde; guanidinoacetate; homocysteine; isocitrate; 4-hydroxy-2-quinolinecarboxylic acid; L-2-aminoadipate; kynurenine; PEP; quinolinate; xanthosine-5-phosphate; xanthosine; 3-phospho-D-glycerate; 3-hydroxyanthranilate; UDP-glucuronate; 3-hydroxy-L-kynurenine; nicotinate ribonucleotide; orotidine-5-phosphate; sn-glycerol-3-phosphate; argininosuccinate; O-acetylcarnitine; O-propanoylcarnitine; (6Z,9Z)-octadecadienoylcarnitine; octadecenoylcarnitine(5); stearoylcarnitine; L-palmitoylcarnitine; palmitoleoyl-carnitine; 3-Methyl-Thio-Propionate; 8,9-EET; 12(S)-HPETE; 15(S)-HPETE; 15-Keto-Prostaglandin F2A; 21-hydroxypregnenolone; 2-oxoadipate; 4-hydroxyphenyllactate; 3-hydroxyisobutyrate; hydracrylate; 3-(3-Hydroxy-Phenyl)Propionate Hydroxy Derivative Glucuronide; 3-Methylhistidine.
Boundary reactions, extracellular, both ways: 3-ureidoisobutyrate; 4-acetamidobutanoate; gamma-butyrobetaine; dihydrothymine; 5,6-Dihydrouracil; 5(S)-HPETE; provitamin D3; Acetyl-Glycine; Acetyl-L-Lysine; N-acetylornithine; Acetyl-Threonine; Adipic Acid; 2-Hydroxyadipic Acid; SAM; 19-Hydroxyandrost-4-Ene-3,17-Dione; O-Arachidonoyl Ethanolamine; biliverdin; (S)-2-aminobutanoate; N-acetylmethionine; 13(S)-HPODE; 5(S)-HETE; prostaglandin J2; lipoxin A4; lipoxin B4; anandamide; 5,6-EET; 11,12-EET; 14,15-EET; 9(10)-EpOME; 12(13)-EpOME; 6-oxo-prostaglandin F1alpha; 5beta-cholestane-3alpha,7alpha,12alpha,24s,25-pentol; 8-Dehydrocholesterol; N-acetyl-L-alanine; N-acetyl-L-asparagine; beta-hydroxy-beta-methylbutyrate; 3-O-methyldopa; 6-trans-LTB4; 15(S)-HETrE; 15-deoxy-PGD2; androsterone sulfate; 5,12,20-TriHETE; 15(S)-HEPE; leukotriene B5; 14,15-DiHETE; cortisone; C12:0-Ethanolamide, Didecanoyl Ethanolamide; Dihomo-Gamma-Linolenoyl Ethanolamide; Docosahexaenoyl Ethanolamide; Docosatetraenoyl Ethanolamide (22:4, Delta 7, 10, 13, 16); Dodecanedioic Acid; (9E)-octadecenoylcarnitine; N-formimino-L-glutamate; methylmalonate; Heptadecanoyl Thanolamide (C17:0); Hexadecenoyl Ethanolamide, C16:1-Ethanolamide (Delta 9); Hexadecanediocacid; homogentisate; homocarnosine; Homocitrulline; hexanoyl-CoA; 20-COOH-LTB4; 20-OH-LTB4; Linoleoyl Ethanolamide; linoleic-carnitine; L-pipecolate; 1-Arachidonoyl Glycerol; 1-Linoleoylglycerol; 1-Oleoylglycerol; 1-Palmitoylglycerol; 1-Stearoylglycerol; (R)-mevalonate; inositol-1-phosphate; N-acetyl-L-aspartate; N-(omega)-hydroxyarginine; Oleoyl Ethanolamide; 1-Arachidonoylglycerophosphoinositol; 1-Palmitoylglycerophosphoinositol; 1-Stearoylglycerophosphoinositol; 2-Linoleoylglycerophosphocholine; 2-Oleoylglycerophosphocholine; 2-Palmitoylglycerophosphocholine; 2-Stearoylglycerophosphocholine; 1-Arachidonoyl-Glycero-3-Phosphocholine; 1-Docosahexaenoylglycerophosphocholine; 1-Eicosadienoylglycerophosphocholine (Delta 11,14); 1-Eicosatrienoylglycerophosphocholine (Delta 11, 14, 17); 1-Heptadecanoylglycerophosphocholine; 1-Linoleoylglycerophosphocholine (Delta 9,12); 1-Myristoylglycerophosphocholine; 1-Pentadecanoylglycerophosphocholine, Sn1-Lpc (15:0); 1-Octadeca-Trienoylglycerophosphocholine, Sn1-Lpc (18:3, Delta 9, 12, 15); 1-Octadeca-Trienoylglycerophosphocholine, Sn1-Lpc (18:3, Delta 6, 9, 12); 1-Nonadecanoylglycerophosphocholine, Sn1-Lpc (19:0); 1-Eicosenoylglycerophosphocholine (Delta 11) ,Sn1-Lpc (20:1); 1-Dihomo-Linolenoylglycerophosphocholine (20:3, Delta 8, 11, 14), Lysopc A C20:3; 1-Eicosatetraenoylglycerophosphocholine (Delta 8, 11, 14, 17), Sn1-Lpc (20:4); 1-Eicosapentenoylglycerophosphocholine (Delta 5, 8, 11, 14, 17), Sn1-Lpc (20:5); 1-Docosatetraenoylglycerophosphocholine (Delta 7, 10, 13, 16), Sn1-Lpc (22:4); 1-Docosapentenoylglycerophosphocholine (Delta 7, 10, 13, 16, 19), Sn1-Lpc (22:5)-W3; 1-Docosapentenoylglycerophosphocholine (Delta 4, 7, 10, 13, 16), Sn1-Lpc (22:5)-W6; 1-Docosahexenoylglycerophosphocholine (Delta 4, 7, 10, 13, 16, 19), Sn1-Lpc (22:6); 1-Lignocericylglycerophosphocholine (24:0), Lysopc A C24; Lysopc A C26:1 (Delta 5); Lysopc A C28:0; Lysopc A C28:1 (Delta 5); 1-Oleoylglycerophosphocholine (Delta 9); 1-Palmitoylglycerophosphocholine; 1-Palmitoleoylglycerophosphocholine (Delta 9); 1-Stearoylglycerophosphocholine; L-hydroxylysine; 1-Didecanoylglycerophosphoethanolamine (C12:0 Pe); 1-Tridecanoylglycerophosphoethanolamine (C13:0 Pe); 1-Myristoylglycerophosphoethanolamine (C14:0 Pe); 1-Pentadecanoylglycerophosphoethanolamine (C15:0 Pe); 1-Hexadecenoylglycerophosphoethanolamine (C16:1 Pe, Delta 9); 1-Heptadecanoylglycerophosphoethanolamine (C17:0 Pe); 1-Eicosatrienoylglycerophosphoethanolamine (Delta 11, 14, 17), Lpe (20:3); 1-Docosatetraenoyglycerophosphoethanolamine (22:4, Delta 7, 10, 13, 16); 1-Docosahexenoylglyceroethanolamine (Delta 4, 7, 10, 13, 16, 19), Lpe (22:6); 2-Linoleoylglycerophosphoethanolamine; 1-Arachidonoyl-Sn-Glycero-3-Phosphoethanolamine; 1-Dihomo-Linolenoylglycerophosphoethanolamine (20:3, Delta 8, 11, 14); 1-Linoleoylglycerophosphoethanolamine (Delta 9,12); Pentadecanoyl Thanolamide (C15:0); 1-Oleoylglycerophosphoethanolamine (Delta 9); 1-Palmitoylglycerophosphoethanolamine; 1-Stearoylglycerophosphoethanolamine; Palmitoylethanolamide; saccharopine; Sebacicacid; Sm (D18:0/24:1), Sphingomyelin; Sm (D18:1/14:0), Sphingomyelin; Sm (D18:1/15:0), Sphingomyelin; Sm (D18:1/16:0), Sphingomyelin; Sm (D18:1/16:1), Sphingomyelin; Sm (D18:1/17:0), Sphingomyelin; Sm (D18:1/18:0), Sphingomyelin; Sm (D18:1/18:1), Sphingomyelin; Sm (D18:1/20:0), Sphingomyelin; Sm (D18:1/20:1), Sphingomyelin; Sm (D18:1/21:0), Sphingomyelin; Sm (D18:1/22:0), Sphingomyelin; Sm (D18:1/22:1), Sphingomyelin; Sm (D18:1/23:0), Sphingomyelin; Sm (D18:0/24:0), Sphingomyelin; Sm (D18:0/25:0), Sphingomyelin; Stearoyl Ethanolamide; Suberic Acid; Cia-5,8, Tetradecadienoic Acid.
Boundary reactions, extracellular, both ways: C14:0-Ethanolamide, Tetradecanoyl Ethanolamide; threonate; N6,N6,N6-trimethyl-L-lysine; Tridecanoyl Thanolamide (C13:0); tetradecenoylcarnitine(5); thromboxane B2; urocanate; 10-HETE; 1-Vaccenoyl-Cholesterol, Cholesterol-Ester (18:1, Delta 11); 1-Linoleoyl-Cholesterol, Cholesterol-Ester (18:2, Delta 9, 12); 1-Gamma-Linolenoyl-Cholesterol, Cholesterol-Ester (18:3, Delta 6, 9, 12); Cholesteryl Arachidonate, Cholesterol-Ester (20:4, Delta 5,8,11,14); 1-Timnodnoyl-Cholesterol, Cholesterol-Ester (20:5, Delta 5,8,11,14,17); Cholesteryl Docosahexanoate, Cholesterol-Ester (22:6, Delta 4,7,10,13,16,19); Acetyl Isoleucine (Chemspider Id: 9964364); N-Acetylleucine; Acetylhomoserine; Phenylacetylglycine_phacgly; 3-(3-Hydroxy-Phenyl)Propionate; 3-methoxytyramine; 5-aminolevulinate; D-Arabitol; N-acetyl-L-glutamate; allantoin; cis-gondoic acid; (8Z,11Z,14Z)-Eicosatrienoic Acid; lauric acid; Glycerol 2-Phosphate; glycolate; L-cysteate; OAA; phenylacetate; Phenyllactate; 3-phosphoserine; (9E)-tetradecenoic acid; 3-Hydroxycinnamic Acid; 3-Hydroxyphenylpropionic Acid (3-Hppa); hippurate; benzoate; P-Cresol; P-Cresol Sulfate; Indoxyl Sulfate; normetanephrine; 16alpha-hydroxyestrone; retinal; maltotetraose; L-Prolinylglycine; dihydrobiopterin; tetrahydrobiopterin; Alanyl-Arginyl-Cysteine; Alanyl-Arginyl-Glycine; Alanyl-Asparaginyl-Leucine; Alanyl-Glycyl-Lysine; Alanyl-Histidyl-Alanine; Alanyl-Lysine-Threonine; Arginyl-Alanyl-Alanine; Arginyl-Alanine-Phenylalanine; Arginyl-Alanyl-Threonine; Arginyl-Arginine; Arginyl-Arginyl-Lysine; Arginyl-Arginyl-Metheonine; Arginyl-Cystinyl-Glycine; Arginyl-Cystinyl-Serine; Arginyl-Glutamyl-Glutamate; Arginyl-Glutamyl-Proline; Arginyl-Glycyl-Glycine; Arginyl-Histidyl-Threonine; Arginyl-Leucyl-Phenylalanine; Arginyl-Lysyl-Aspartate; Arginyl-Phenylalanine-Arginine; Arginyl-Prolyl-Methionine; Arginyl-Prolyl-Threonine; Arginyl-Seryl-Serine; Argtyrval; Arginyl-Valyl-Cysteine; Arginyl-Valyl-Tryptophan; Asparaginyl-Asparaginyl-Arginine; Asparaginyl-Cysteinyl-Cysteine; Asparaginyl-Methionyl-Proline; Asparaginyl-Phenylalanyl-Aspartate; Asparaginyl-Phenylalanyl-Cysteine; Asparaginyl-Tyrosyl-Glycine; Asparaginyl-Tyrosyl-Phenylalanine; Asparaginyl-Tyrosyl-Threonine; Asparaginyl-Alanyl-Arginine; Aspartyl-Asparaginyl-Glutamate; Aspartyl-Glutamate; Aspartyl-Glutamyl-Proline; Aspartyl-Glutamyl-Tryptophan; Aspartyl-Histidyl-Cysteine; Aspartyl-Histidyl-Proline; Aspartyl-Lysyl-Glutamate; Aspartyl-Lysyl-Histidine; Aspartyl-Methionyl-Aspartate; Aspartyl-Prolyl-Lysine; Aspartyl-Valyl-Asparagine; Cystyl-Asparaginyl-Methionine; Cystyl-Aspartyl-Phenylalanine; Cystyl-Cysteine; Cystyl-Glutaminyl-Methionine; Cystyl-Glutamyl-Histidine; Cystyl-Glutamyl-Tryptophan; Cystyl-Leucyl-Threonine; Cystyl-Seryl-Methionine; Cystyl-Tyrosyl-Asparagine; Glutaminyl-Asparaginyl-Glutamine; Glutaminyl-Histidyl-Histidine; Glutaminyl-Histidyl-Lysine; Glutaminyl-Lysyl-Lysine; Glutaminyl-Lysyl-Tryptophan; Glutaminyl-Prolyl-Glutamate; Glutaminyl-Tryptophanyl-Glutamate; Glutaminyl-Tyrosyl-Leucine; Glutaminyl-Arginyl-Leucine; Glutaminyl-Asparaginyl-Leucine; Glutamyl-Glutamate; Glutamyl-Isoleucyl-Lysine; Glutamyl-Leucine; Glutamyl-Methionine; Glutamyl-Methioninyl-Histidine; Glutamyl-Threonine; Glutamyl-Threonyl-Lysine; Glutamyl-Tryptophanyl-Alanine; Glycyl-Histidyl-Asparagine; Glycyl-Histidyl-Lysine; Glycyl-Lysyl-Cysteine; Glycyl-Lysyl-Phenylalanine; Glycyl-Tyrosyl-Lysine; Glycyl-Valyl-Histidine; Histidyl-Arginyl-Cysteine; Histidyl-Arginyl-Serine; Histidyl-Aspartate; Histidyl-Cystyl-Cysteine; Histidyl-Glutaminyl-Alanine; Histidyl-Glutamate; Histidyl-Glutamyl-Glutamine; Histidyl-Lysyl-Lysine; Histidyl-Histidyl-Lysine; Histidyl-Lysyl-Alanine; Histidyl-Lysyl-Glutamate; Histidyl-Lysyl-Isoleucine; Histidyl-Lysyl-Threonine; Histidyl-Lysyl-Valine; Histidyl-Methionine; Histidyl-Methionyl-Glutamine; Histidyl-Phenylalanyl-Arginine; Histidyl-Prolyl-Lysine; Histidyl-Tryptophanyl-Histidine; Isoleucyl-Arginyl-Isoleucine; Isoleucyl-Asparaginyl-Histidine.